Carbamoyl phosphate degradation in Alkaliphilus pronyensis

Class: Metabolic intermediate metabolism. Proteins placed by automatic annotation (unreviewed entries).

Sub-pathway: CO(2) and NH(3) from carbamoyl phosphate
Step 1 of 1: carbamate kinase (EC 2.7.2.2). Genes: arcC (F8154_00140, A0A6I0FP12)
  hydrogencarbonate + NH4(+) + ATP = carbamoyl phosphate + ADP + H2O + H(+) [RHEA:10152]
